Vesicle trafficking > Golgi-ER retrograde trafficking > protein cargo receptor activities > cargo receptor (ERV-A)
Allium sativum, MapMan bin assignment (PLAZA 5.0)

Identifier: 22.2.2.1
Parent bin: Vesicle trafficking > Golgi-ER retrograde trafficking > protein cargo receptor activities

Genes assigned to this bin (9):
Asa1G03438 Asa1G03439 Asa3G00173 Asa3G00179 Asa3G01976 Asa4G04364 Asa7G05069 Asa8G00366 Asa8G00367
